luteolinidin 5-O-glucoside biosynthesis

Organism: Oryza rufipogon
Source: OrufipogonCyc enzyme list, placed on PMN pathways by enzyme name (computationally predicted pathway/genome database)

Identifier: PWY-7252
Pathway class: Anthocyanin Biosynthesis
Linked pathways: (2S)-eriodictyol -> luteolin biosynthesis
Expected taxonomic range: Viridiplantae
Expected taxonomic range: Viridiplantae
References: PMID 11402179, 15944692, 16832053, 12667486, 20458497

Summary (from the reference record of this pathway):
Anthocyanins can be divided in two groups, the common 3-hydroxyanthocyanins which bear a hydroxyl group at the 3-position of the C-ring and the rare 3-deoxyanthocyanidins which are lacking this hydroxyl group. 3-Deoxyanthocyanidins are found mostly in mosses and ferns and have been reported in higher plants especially in the New World angiosperm families Gesneriaceae and Bignoniaceae and some members of the Poaceae such as maize, sorghum and sugarcane. In the highly developed Gesneriaceae species the 3-deoxyanthocyanidins are mostly involved in providing orange-red to scarlet flower colors which have been discussed as attractants for bird pollinators. In addition, they are known to be induced as phytoalexins in response to pathogenic attacks in apple and sorghum [PMID 12667486]. The occurrence of the 3-deoxyanthocyanidins apigeninidin and luteolinidin (this pathway) has been reported from petals of Sinningia cardinalis and silk tissue of maize. Both 3-deoxyanthocyanidins are precursors to the corresponding 5-O-glucosides, i.e. apigeninidin 5-O-glucoside (see apigeninidin 5-O-glucoside biosynthesis) and luteolinidin 5-O-glucoside (this pathway) and the polymerized phlobaphenes in maize [PMID 11402179]. The first committed step of the pathway is the reduction of the respective flavanones forming flavan 4-ols. The structures of the flavan 4-ols have been questioned and a retrodihydrochalcone structure (2,4,4',6-tetrahydroxydihydrochalcone) proposed instead. However, further research is needed to address this question in more detail. Eriodictyol is the flavanone that starts the luteolinidin 5-O-glucoside biosynthesis. The flavanone 4-reductase catalyzing this reaction has been purified and characterized from Sinningia and maize. It could be demonstrated that the enzyme had a dual activity as it also accepted dihydroflavonols, hence acted as dihydroflavonol 4-reductase (DFR)/flavanone 4-reductase (FNR). The formation of 3-deoxyanthocyanins is influenced by the activity of the flavonoid 3-hydroxylase (F3H), an enzyme involved in the formation of 3-hydroxyanthocyanins, which also competes for the available flavanones. Is the F3H inhibited, e.g in prohexadione-calcium treated Malus [PMID 12667486] or naturally absent or suppressed in certain genotypes the flavanone 4-reductase directs the substrate flow towards the 3-deoxyanthocyanin biosynthesis as no flavan-3,4-diols are available for the dihydroflavonol 4-reductase to act on. The specific anthocyanidin synthase activity which converts the flavanones (here luteoforol) to the 3-deoxyanthocyanidins, i.e. luteolinidin has been shown to be expressed in petals of Sinningia but has not yet been purified and characterized. The final step in the pathway is the formation of the 5-O-glucosides which is catalyzed by the 3-deoxyanthocyanin 5-Oglucosyltransferase. This enzyme has been identified and biochemically characterized in petals of Sinningia cardinalis and shown to be very specific for the 3-deoxyanthocyanidins luteolinidin (this pathway) and apigeninidin because it did not accept any other flavonoid substrates (flavonols, flavones, flavanones, 3-hydroxyanthocyanidins) [PMID 20458497]. It has been classified as an UGT88 enzyme, a phylogenetic clade which involves anthocyanidin 5,3-O-glycosyltransferase (see rose anthocyanin biosynthesis I (via cyanidin 5-O-β-D-glucoside)) [PMID 15944692] and chalcone 4'-O-glucosyltransferase (see aurone biosynthesis) [PMID 16832053].

Reactions in order:
1. (2S)-eriodictyol + NADPH + 2 H+ => luteoforol + NADP+ (EC 1.1.1.234; RXN-14422)
   enzyme: eridictyol 4-reductase, encoded by ORUFI07G22000
2. luteoforol + dioxygen + 2-oxoglutarate + H+ => luteolinidin + succinate + CO2 + 2 H2O (EC 1.14.20.-; RXN-14423)
   no enzyme is linked to this step in the database
3. UDP-α-D-glucose + luteolinidin => luteolinidin 5-O-glucoside + UDP + 2 H+ (EC 2.4.1.-; RXN-14424)
   enzyme: luteolinidin 5-O-glucosyltransferase, encoded by ORUFI03G42210, ORUFI09G15440, ORUFI09G15450, ORUFI10G03480, ORUFI06G14770, ORUFI07G15890, ORUFI07G15910, ORUFI07G16390, ORUFI01G33100, ORUFI01G33120, ORUFI01G33130, ORUFI01G33150, ORUFI01G42050, ORUFI05G24860, ORUFI05G24870, ORUFI05G24890, ORUFI05G24900, ORUFI05G24920, ORUFI05G24940

Genes (20): ORUFI07G22000, ORUFI03G42210, ORUFI09G15440, ORUFI09G15450, ORUFI10G03480, ORUFI06G14770, ORUFI07G15890, ORUFI07G15910, ORUFI07G16390, ORUFI01G33100, ORUFI01G33120, ORUFI01G33130, ORUFI01G33150, ORUFI01G42050, ORUFI05G24860, ORUFI05G24870, ORUFI05G24890, ORUFI05G24900, ORUFI05G24920, ORUFI05G24940
